MapMan bin: Phytohormone action > brassinosteroid > perception and signal transduction > receptor complex
Species: Avicennia marina
Database: MapMan bin assignment (PLAZA 5.0)
Identifier: 11.3.2.1
Parent bin: Phytohormone action > brassinosteroid > perception and signal transduction
Child terms with annotated genes: Phytohormone action > brassinosteroid > perception and signal transduction > receptor complex > receptor protein kinase (BRI/BRL) (5); Phytohormone action > brassinosteroid > perception and signal transduction > receptor complex > co-receptor protein kinase (BAK/SERK) (3); Phytohormone action > brassinosteroid > perception and signal transduction > receptor complex > receptor kinase inhibitor (BKI) (3); Phytohormone action > brassinosteroid > perception and signal transduction > receptor complex > signalling protein kinase (BSK) (9)

Phytohormone action > brassinosteroid > perception and signal transduction > receptor complex > receptor protein kinase (BRI/BRL) (5):
MSTRG.15758, MSTRG.16128, MSTRG.2105, MSTRG.23304, MSTRG.2522

Phytohormone action > brassinosteroid > perception and signal transduction > receptor complex > co-receptor protein kinase (BAK/SERK) (3):
MSTRG.22127, MSTRG.24481, MSTRG.5257

Phytohormone action > brassinosteroid > perception and signal transduction > receptor complex > receptor kinase inhibitor (BKI) (3):
- MSTRG.24329
- MSTRG.1340
- MSTRG.22265

Phytohormone action > brassinosteroid > perception and signal transduction > receptor complex > signalling protein kinase (BSK) (9):
- MSTRG.10238
- MSTRG.1113
- MSTRG.11990
- MSTRG.19952
- MSTRG.25297
- MSTRG.25603
- MSTRG.28123
- MSTRG.4971
- MSTRG.5613
